Gemmobacter-aquarius (paromita98/RECONSTRUCTION-OF-GENOME-SCALE-METABOLIC-MODEL): pyruvate fermentation to isobutanol (engineered)
Organism: Paragemmobacter aquarius
36 reactions and 8 genes.

1. Ethanol:NAD+ oxidoreductase (rxn00543_c0), EC 1.1.1.1
   NAD + Ethanol <-> H+ + NADH + Acetaldehyde  (cytosol)

2. Glycerol:NAD+ oxidoreductase (rxn00763_c0), EC 1.1.1.21, 1.1.1.139
   NAD + Glycerol <-> H+ + NADH + D-Glyceraldehyde  (cytosol)
   Genes: NZ_CP028918_1_2975306_2974503

3. Retinol:NAD+ oxidoreductase (rxn01530_c0), EC 1.1.1.105
   NAD + Retinol <-> H+ + NADH + Retinal  (cytosol)
   Genes: NZ_CP028918_1_379807_379010

4. Propane-1,3-diol:NAD+ 1-oxidoreductase (rxn01710_c0), EC 1.1.1.1
   H+ + NADH + Propanal <-> NAD + Optal  (cytosol)

5. Phenylethylalcohol:NAD+ oxidoreductase (rxn01902_c0), EC 1.1.1.1
   NAD + 2-phenylethanol <-> H+ + NADH + alpha-Tolualdehyde  (cytosol)

6. 4-Hydroxyphenylethanol:NAD+ oxidoreductase (rxn02996_c0), EC 1.1.1.1
   NAD + Tyrosol <-> H+ + NADH + 4-Hydroxyphenylacetaldehyde  (cytosol)

7. rxn03282 (rxn03282_c0), EC 1.1.1.1
   NAD + 5beta-Cholestane-3alpha,7alpha,26-triol <-> H+ + NADH + 3alpha,7alpha-Dihydroxy-5beta-cholestan-26-al  (cytosol)

8. 3,4-Dihydroxyphenylethyleneglycol:NAD+ oxidoreductase (rxn03333_c0), EC 1.1.1.1
   NAD + 3,4-Dihydroxyphenylethyleneglycol <-> H+ + NADH + 3,4-Dihydroxymandelaldehyde  (cytosol)

9. 3-Methylbutanol:NAD(P) oxidoreductase (rxn03955_c0), EC 1.1.1.1
   NAD + Isoamyl alcohol <-> H+ + NADH + 3-Methylbutanal  (cytosol)

10. 1-hydroxymethylnaphthalene:NAD+ oxidoreductase (rxn04726_c0), EC 1.1.1.1
   NAD + 1-Naphthalenemethanol <-> H+ + NADH + 1-Naphthaldehyde  (cytosol)

11. (2-naphthyl)methanol:NAD+ oxidoreductase (rxn04736_c0), EC 1.1.1.1
   NAD + (2-Naphthyl)methanol <-> H+ + NADH + 2-Naphthaldehyde  (cytosol)

12. Trichloroethanol:NAD+ oxidoreductase (rxn04908_c0), EC 1.1.1.1
   H+ + NADH + Chloral hydrate -> H2O + NAD + Trichloroethanol  (cytosol)

13. alcophosphamide:NAD+ oxidoreductase (rxn11809_c0), EC 1.1.1.1
   H+ + NADH + Aldophosphamide <-> NAD + Alcophosphamide  (cytosol)

14. 2-phenyl-1,3-propanediol monocarbamate:NAD+ oxidoreductase (rxn11834_c0), EC 1.1.1.1
   NAD + 2-Phenyl-1,3-propanediol monocarbamate <-> H+ + NADH + 3-Carbamoyl-2-phenylpropionaldehyde  (cytosol)

15. 4-hydroxy-5-phenyltetrahydro-1,3-oxazin-2-one:NAD+ oxidoreductase (rxn11838_c0), EC 1.1.1.1
   NAD + 4-Hydroxy-5-phenyltetrahydro-1,3-oxazin-2-one <-> H+ + NADH + 5-Phenyl-1,3-oxazinane-2,4-dione  (cytosol)

16. trans-3-Chloro-2-propene-1-ol:NAD+ oxidoreductase (rxn14054_c0), EC 1.1.1.1
   NAD + trans-3-Chloro-2-propene-1-ol <-> H+ + NADH + 3-Chloroallyl aldehyde  (cytosol)

17. cis-3-Chloro-2-propene-1-ol:NAD+ oxidoreductase (rxn14089_c0), EC 1.1.1.1
   NAD + cis-3-Chloro-2-propene-1-ol <-> H+ + NADH + cis-3-Chloroallyl aldehyde  (cytosol)

18. (R)-2,3-Dihydroxy-3-methylbutanoate:NADP+ oxidoreductase (isomerizing) (rxn15466_c0), EC 1.1.1.86, 1.1.1.89
   NADP + (2R)-2,3-dihydroxy-3-methylbutanoate <-> H+ + NADPH + (2S)-2-hydroxy-2-methyl-3-oxobutanoate  (cytosol)
   Genes: NZ_CP028918_1_2355410_2356429

19. (S)-2-Acetolactate pyruvate-lyase (carboxylating) (rxn15491_c0), EC 2.2.1.6, 4.1.3.18
   TPP + (2S)-2-hydroxy-2-methyl-3-oxobutanoate <-> Pyruvate + 2-Hydroxyethyl-ThPP  (cytosol)
   Genes: NZ_CP028918_1_1939877_1941601

20. pyruvate:pyruvate acetaldehydetransferase (decarboxylating) (rxn00003_c0), EC 2.2.1.6, 4.1.3.18
   H+ + 2 Pyruvate -> CO2 + ALCTT  (cytosol)
   Genes: NZ_CP028918_1_1939877_1941601

21. 2-Acetolactate pyruvate-lyase (carboxylating) (rxn02185_c0), EC 2.2.1.6, 4.1.3.18
   ALCTT + TPP <-> Pyruvate + 2-Hydroxyethyl-ThPP  (cytosol)
   Genes: NZ_CP028918_1_1939877_1941601

22. pyruvate:thiamin diphosphate acetaldehydetransferase (decarboxylating) (rxn00011_c0), EC 2.2.1.6, 4.1.3.18
   H+ + Pyruvate + TPP -> CO2 + 2-Hydroxyethyl-ThPP  (cytosol)
   Genes: NZ_CP028918_1_1939877_1941601

23. (S)-2-Aceto-2-hydroxybutanoate pyruvate-lyase (carboxylating) (rxn03194_c0), EC 2.2.1.6, 4.1.3.18
   2-Hydroxyethyl-ThPP + 2-Oxobutyrate <-> TPP + 2-Aceto-2-hydroxybutanoate  (cytosol)
   Genes: NZ_CP028918_1_1939877_1941601

24. (S)-2-Aceto-2-hydroxybutanoate:NADP+ oxidoreductase (isomerizing) (rxn03436_c0), EC 1.1.1.86, 1.1.1.89
   2-Aceto-2-hydroxybutanoate <-> (R)-3-Hydroxy-3-methyl-2-oxopentanoate  (cytosol)
   Genes: NZ_CP028918_1_2355410_2356429

25. (R)-2,3-Dihydroxy-3-methylpentanoate:NADP+ oxidoreductase (isomerizing) (rxn03435_c0), EC 1.1.1.86, 1.1.1.89
   NADP + 2,3-Dihydroxy-3-methylvalerate <-> H+ + NADPH + (R)-3-Hydroxy-3-methyl-2-oxopentanoate  (cytosol)
   Genes: NZ_CP028918_1_2355410_2356429

26. ketol-acid reductoisomerase (2-Acetolactate) (rxn08764_c0), EC 1.1.1.86, 1.1.1.89
   H+ + NADPH + 2-Aceto-2-hydroxybutanoate <-> NADP + 2,3-Dihydroxy-3-methylvalerate  (cytosol)
   Genes: NZ_CP028918_1_2355410_2356429

27. (R)-2,3-Dihydroxy-3-methylpentanoate hydro-lyase (rxn03437_c0), EC 4.2.1.9
   2,3-Dihydroxy-3-methylvalerate -> H2O + 3MOP  (cytosol)
   Genes: NZ_CP028918_1_1086073_1087899 or NZ_CP028918_1_1930496_1932289 or NZ_CP028918_1_2882467_2884197 or NZ_CP028918_1_565396_563747

28. (3S)-3-Methyl-2-oxopentanoate carboxy-lyase (rxn02748_c0), EC 4.1.1.72
   H+ + 3MOP -> CO2 + 2-Methylbutanal  (cytosol)

29. dihydroxy-acid dehydratase (2,3-dihydroxy-3-methylpentanoate) (rxn09889_c0), EC 4.2.1.9
   2,3-Dihydroxy-3-methylvalerate -> H2O + (R)-2-Oxo-3-methylpentanoate  (cytosol)
   Genes: NZ_CP028918_1_1086073_1087899 or NZ_CP028918_1_1930496_1932289 or NZ_CP028918_1_2882467_2884197 or NZ_CP028918_1_565396_563747

30. pyruvate:2-oxobutanoate acetaldehydetransferase (decarboxylating) (rxn08043_c0), EC 2.2.1.6, 4.1.3.18
   H+ + Pyruvate + 2-Oxobutyrate -> CO2 + 2-Aceto-2-hydroxybutanoate  (cytosol)
   Genes: NZ_CP028918_1_1939877_1941601

31. pyruvate:pyruvate acetaldehydetransferase (decarboxylating) (rxn15021_c0), EC 2.2.1.6, 4.1.3.18
   H+ + 2 Pyruvate -> CO2 + (2S)-2-hydroxy-2-methyl-3-oxobutanoate  (cytosol)
   Genes: NZ_CP028918_1_1939877_1941601

32. (S)-2-Acetolactate methylmutase (rxn15511_c0), EC 1.1.1.86, 1.1.1.89
   (2S)-2-hydroxy-2-methyl-3-oxobutanoate <-> 2-Oxo-3-hydroxyisovalerate  (cytosol)
   Genes: NZ_CP028918_1_2355410_2356429

33. (R)-2,3-Dihydroxy-3-methylbutanoate:NADP+ oxidoreductase (isomerizing) (rxn03068_c0), EC 1.1.1.86, 1.1.1.89
   NADP + 2,3-Dihydroxy-isovalerate <-> H+ + NADPH + 2-Oxo-3-hydroxyisovalerate  (cytosol)
   Genes: NZ_CP028918_1_2355410_2356429

34. 2,3-Dihydroxy-3-methylbutanoate:NADP+ oxidoreductase (isomerizing) (rxn02186_c0), EC 1.1.1.86, 1.1.1.89
   H+ + ALCTT + NADPH -> NADP + 2,3-Dihydroxy-isovalerate  (cytosol)
   Genes: NZ_CP028918_1_2355410_2356429

35. 2,3-Dihydroxy-3-methylbutanoate hydro-lyase (rxn00898_c0), EC 4.2.1.9
   2,3-Dihydroxy-isovalerate -> H2O + 3-Methyl-2-oxobutanoate  (cytosol)
   Genes: NZ_CP028918_1_1086073_1087899 or NZ_CP028918_1_1930496_1932289 or NZ_CP028918_1_2882467_2884197 or NZ_CP028918_1_565396_563747

36. (R)-2,3-Dihydroxy-3-methylbutanoate hydro-lyase (rxn15467_c0), EC 4.2.1.9
   (2R)-2,3-dihydroxy-3-methylbutanoate -> H2O + 3-Methyl-2-oxobutanoate  (cytosol)
   Genes: NZ_CP028918_1_1086073_1087899 or NZ_CP028918_1_1930496_1932289 or NZ_CP028918_1_2882467_2884197 or NZ_CP028918_1_565396_563747